One subsystem of AGORA2 Bifidobacterium adolescentis BBMN23, a genome-scale metabolic model of Bifidobacterium adolescentis BBMN23, version 2.01: 4 reactions and 7 genes.

1. 5aizc decarboxylase, EC 4.1.1.21
   5-amino-1-(5-phospho-D-ribosyl)imidazole-4-carboxylate + H+ -> 5-amino-1-(5-phospho-D-ribosyl)imidazole + CO2  (cytosol)
   Genes: (Bifidobacterium_adolescentis_BBMN23__.RAST.CDS.560 and Bifidobacterium_adolescentis_BBMN23__.RAST.CDS.559) or Bifidobacterium_adolescentis_BBMN23__.RAST.CDS.560 or Bifidobacterium_adolescentis_BBMN23__.RAST.CDS.559

2. adenosine hydrolase, EC 3.2.2.8
   Adenosine + H2O -> Adenine + D-ribose  (cytosol)
   Genes: Bifidobacterium_adolescentis_BBMN23__.RAST.CDS.1651 or Bifidobacterium_adolescentis_BBMN23__.RAST.CDS.1321

3. allantoinase, EC 3.5.2.5
   Allantoin + H2O -> allantoate + H+  (cytosol)
   Genes: Bifidobacterium_adolescentis_BBMN23__.RAST.CDS.1423

4. xanthine phosphoribosyltransferase, EC 2.4.2.22, 2.4.2.8
   5-Phospho-alpha-D-ribose 1-diphosphate + Xanthine -> Diphosphate + Xanthosine 5-phosphate  (cytosol)
   Genes: Bifidobacterium_adolescentis_BBMN23__.RAST.CDS.444 or Bifidobacterium_adolescentis_BBMN23__.RAST.CDS.813

Genes: Bifidobacterium_adolescentis_BBMN23__.RAST.CDS.560, Bifidobacterium_adolescentis_BBMN23__.RAST.CDS.559, Bifidobacterium_adolescentis_BBMN23__.RAST.CDS.1651, Bifidobacterium_adolescentis_BBMN23__.RAST.CDS.1321, Bifidobacterium_adolescentis_BBMN23__.RAST.CDS.1423, Bifidobacterium_adolescentis_BBMN23__.RAST.CDS.444, Bifidobacterium_adolescentis_BBMN23__.RAST.CDS.813

Subsystem: Purine catabolism